Gluconeogenesis in Herbaspirillum seropedicae SmR1

Class: Carbohydrate biosynthesis. Proteins placed by automatic annotation (unreviewed entries).

Member: phosphoenolpyruvate carboxykinase (GTP) (EC 4.1.1.32). Genes: pckA (Hsero_4312, D8IUP9)
  oxaloacetate + GTP = phosphoenolpyruvate + GDP + CO2 [RHEA:10388]
Member: fructose-bisphosphatase (EC 3.1.3.11). Genes: fbp (Hsero_3549, D8IQB6)
  beta-D-fructose 1,6-bisphosphate + H2O = beta-D-fructose 6-phosphate + phosphate [RHEA:11064]
Member: pyruvate, water dikinase (EC 2.7.9.2). Genes: ppsA (Hsero_2195, D8IU32)
  pyruvate + ATP + H2O = phosphoenolpyruvate + AMP + phosphate + 2 H(+) [RHEA:11364]
Member: glucose-6-phosphate isomerase (EC 5.3.1.9). Genes: pgi (Hsero_2497, D8IWH6), pgi (Hsero_1099, D8J1J5)
  alpha-D-glucose 6-phosphate = beta-D-fructose 6-phosphate [RHEA:11816]
Member: triose-phosphate isomerase (EC 5.3.1.1). Genes: tpiA (Hsero_1765, D8IRF4)
  D-glyceraldehyde 3-phosphate = dihydroxyacetone phosphate [RHEA:18585]
